Pathway: Starch and sucrose metabolism - Citrifermentans bremense
KEGG pathway gbn00500
Organism: Citrifermentans bremense (Prokaryotes > Bacteria > Thermodesulfobacteriota > Citrifermentans)
Genes are placed on KEGG's reference pathway by orthology. The organism may not use every step.
Class: Metabolism > Carbohydrate metabolism

Trehalose biosynthesis, D-glucose-1P => trehalose (module M00565, partly present)
Step 1: D-Glucose 1-phosphate => ADP-glucose. ATP + D-Glucose 1-phosphate <=> Diphosphate + ADP-glucose (R00948, EC 2.7.7.27). Catalysed by glucose-1-phosphate adenylyltransferase: glgC (GEOBRER4_32310).
Step 2: ADP-glucose => Amylose. ADP-glucose + Amylose <=> ADP + Amylose (R02421, EC 2.4.1.21). Catalysed by starch synthase: glgA1 (GEOBRER4_05730), glgA2 (GEOBRER4_33320).
Step 3: Amylose => Starch. Reaction R02110. No gene is listed for this step.
Step 4: Starch => Maltodextrin. Starch + n H2O <=> (n+1) Maltodextrin (R11261, EC 3.2.1.68). Catalysed by isoamylase: GEOBRER4_23620.
Step 5: Maltodextrin <=> 1-alpha-D-[(1->4)-alpha-D-Glucosyl](n-1)-alpha-D-glucopyranoside (R01824, EC 5.4.99.15). Catalysed by (1->4)-alpha-D-glucan 1-alpha-D-glucosylmutase: GEOBRER4_01190.
Step 6: 1-alpha-D-[(1->4)-alpha-D-Glucosyl](n-1)-alpha-D-glucopyranoside => alpha,alpha-Trehalose. 1-alpha-D-[(1->4)-alpha-D-Glucosyl](n-1)-alpha-D-glucopyranoside + H2O <=> alpha,alpha-Trehalose + Maltodextrin (R11256, EC 3.2.1.141). Catalysed by maltooligosyltrehalose trehalohydrolase: GEOBRER4_24800.

Further reactions
* D-Glucose 1-phosphate => UDP-glucose. UTP + D-Glucose 1-phosphate <=> Diphosphate + UDP-glucose (R00289, EC 2.7.7.9). Catalysed by UTP--glucose-1-phosphate uridylyltransferase: galU (GEOBRER4_26470).
* Starch => D-Glucose 1-phosphate. Starch + Orthophosphate <=> Amylose + D-Glucose 1-phosphate (R02111, EC 2.4.1.1). Catalysed by glycogen phosphorylase: glgP_1 (GEOBRER4_20920), glgP_2 (GEOBRER4_22930), GEOBRER4_34970, GEOBRER4_37110; 4-alpha-glucanotransferase: malQ_1 (GEOBRER4_31240), malQ_2 (GEOBRER4_33130).
* D-Glucose => D-Glucose 6-phosphate. ATP + D-Glucose <=> ADP + D-Glucose 6-phosphate (R00299, EC 2.7.1.2). Catalysed by glucokinase: glk (GEOBRER4_18200); glucokinase: GEOBRER4_28010.
* D-Glucose 6-phosphate <=> D-Fructose 6-phosphate (R00771, EC 5.3.1.9). Catalysed by glucose-6-phosphate isomerase: pgi (GEOBRER4_33480).
* UDP-glucose + D-Glucose 6-phosphate => alpha,alpha'-Trehalose 6-phosphate. UDP-glucose + alpha-D-Glucose 6-phosphate <=> UDP + alpha,alpha'-Trehalose 6-phosphate (R02737, EC 2.4.1.15). Catalysed by trehalose 6-phosphate synthase/phosphatase: otsA (GEOBRER4_13320).
* alpha,alpha'-Trehalose 6-phosphate => alpha,alpha-Trehalose. alpha,alpha'-Trehalose 6-phosphate + H2O <=> alpha,alpha-Trehalose + Orthophosphate (R02778, EC 3.1.3.12). Catalysed by trehalose 6-phosphate phosphatase: otsB (GEOBRER4_13330); trehalose 6-phosphate synthase/phosphatase: otsA.
* alpha-Maltose 1-phosphate => Amylose. alpha-Maltose 1-phosphate + Amylose(n) <=> Orthophosphate + Amylose(n+2) (R09994, EC 2.4.99.16). Catalysed by starch synthase (maltosyl-transferring): glgE (GEOBRER4_01200).
* Starch <=> Dextrin + Maltose (R02112, EC 3.2.1.1). Catalysed by maltose alpha-D-glucosyltransferase / alpha-amylase: treS (GEOBRER4_01210).
* Maltose <=> alpha,alpha-Trehalose (R01557, EC 5.4.99.16). Catalysed by maltose alpha-D-glucosyltransferase / alpha-amylase: treS.
* Maltose => D-Glucose + Amylose. Amylose + n D-Glucose <=> n Maltose (R05196, EC 2.4.1.25). Catalysed by 4-alpha-glucanotransferase: malQ_1, malQ_2.
* Maltodextrin => Maltose. Maltodextrin + H2O <=> Maltose (R11262, EC 3.2.1.1). Catalysed by maltose alpha-D-glucosyltransferase / alpha-amylase: treS.
* D-Fructose => D-Fructose 6-phosphate. ATP + D-Fructose <=> ADP + D-Fructose 6-phosphate (R00760, EC 2.7.1.4). Catalysed by fructokinase: GEOBRER4_03530.
